Archaeal ribosomal proteins in Salinarchaeum Harcht-Bsk1

Genome GCF_000403645.1 (Euryarchaeota); 25 of 33 orthologous groups present.

- Rpl7Ae, Ribosomal protein L7Ae (RNA K-turn-binding protein) (COG1358): L593_RS01340 (WP_020445116.1, 120 aa)
- RPP1A, Ribosomal protein L12E/L44/L45/RPP1/RPP2 (COG2058): L593_RS11900 (WP_020447218.1, 115 aa)
- RPL15A, Ribosomal protein L15E (COG1632): L593_RS03750 (WP_020445599.1, 196 aa)
- RPL18A, Ribosomal protein L18E (COG1727): L593_RS05175 (WP_020445889.1, 116 aa)
- RPL19A, Ribosomal protein L19E (COG2147): L593_RS11185 (WP_020447078.1, 155 aa)
- RPL20A, Ribosomal protein L20A (L18A) (COG2157): L593_RS07905 (WP_020446424.1, 58 aa)
- RPL21A, Ribosomal protein L21E (COG2139): L593_RS01405 (WP_020445129.1, 96 aa)
- RPL24A, Ribosomal protein L24E (COG2075): L593_RS01350 (WP_049893753.1, 120 aa)
- RPL31A, Ribosomal protein L31E (COG2097): L593_RS05545 (WP_020445957.1, 92 aa)
- Rpl32e, Ribosomal protein L32E (COG1717): L593_RS11180 (WP_020447077.1, 326 aa)
- RPL43A, Ribosomal protein L37AE/L43A (COG1997): L593_RS02930 (WP_020445432.1, 94 aa)
- RPL37A, Ribosomal protein L37E (COG2126): L593_RS13430 (WP_020447519.1, 56 aa)
- RPL39, Ribosomal protein L39E (COG2167): L593_RS05550 (WP_020445958.1, 50 aa)
- RPL40A, Ribosomal protein L40E (COG1552): L593_RS04265 (WP_020445705.1, 49 aa)
- RPL42A, Ribosomal protein L44E (COG1631): L593_RS04960 (WP_020445846.1, 93 aa)
- RPS3A, Ribosomal protein S3AE (COG1890): L593_RS13645 (WP_020447560.1, 211 aa)
- RPS4A, Ribosomal protein S4E (COG1471): L593_RS11155 (WP_020447072.1, 266 aa)
- RPS6A, Ribosomal protein S6E (S10) (COG2125): L593_RS12785 (WP_020447389.1, 129 aa)
- RPS8A, Ribosomal protein S8E (COG2007): L593_RS05725 (WP_020445993.1, 123 aa)
- RPS17A, Ribosomal protein S17E (COG1383): L593_RS10380 (WP_020446918.1, 62 aa)
- RPS19A, Ribosomal protein S19E (S16A) (COG2238): L593_RS03090 (WP_020445465.1, 151 aa)
- RPS24A, Ribosomal protein S24E (COG2004): L593_RS13935 (WP_020447616.1, 104 aa)
- RPS27ae, Ribosomal protein S27AE (COG1998): L593_RS13940 (WP_020447617.1, 44 aa)
- RPS27A, Ribosomal protein S27E (COG2051): L593_RS04955 (WP_020445845.1, 62 aa)
- RPS28A, Ribosomal protein S28E/S33 (COG2053): L593_RS01345 (WP_020445117.1, 74 aa)
Not found in this genome: RPL13 (COG4352), RPL14A (COG2163), RPL30E (COG1911), RPL34A (COG2174), Rpl35A (COG2451), RPS25 (COG4901), RPS26B (COG4830), RPS30 (COG4919)
